Predicted complex HLCS-TBC1D20
Organism: Homo sapiens
Complex Portal accession: CPX-20091

Components:
- HLCS (Biotin--protein ligase, UniProt P50747)
- TBC1D20 (TBC1 domain family member 20, UniProt Q96BZ9)

hu.MAP: huMAP3_03426.1
Evidence: machine learning method evidence used in automatic assertion (ECO:0008004)